# Nitrogen metabolism - Shouchella lehensis
KEGG pathway ble00910
Organism: Shouchella lehensis (Prokaryotes > Bacteria > Bacilli > Shouchella)
Derived from the reference map by orthology, which does not show that the pathway is active here.
Class: Metabolism > Energy metabolism

The biological process of the nitrogen cycle is a complex interplay among different microorganisms catalyzing different reactions, where nitrogen is found in various oxidation states ranging from +5 in nitrate to -3 in ammonia. The core nitrogen cycle involves four reduction pathways and two oxidation pathways. Nitrogen fixation is the process of reducing atmospheric molecular nitrogen to ammonia, a biologically useful reduced form incorporated into amino acids and other vital compounds. The ability of fixing atmospheric nitrogen by the nitrogenase enzyme complex is present in restricted prokaryotes (diazotrophs). The other reduction pathways are assimilatory nitrate reduction and dissimilatory nitrate reduction both for conversion to ammonia, and denitrification. Denitrification is a respiration in which nitrate or nitrite is reduced as a terminal electron acceptor under low oxygen or anoxic conditions, producing gaseous nitrogen compounds (N2, NO and N2O) to the atmosphere. The two oxidation pathways are nitrification and anaerobic ammonium oxidation (anammox). Nitrification is the oxidation of ammonia (NH3) with oxygen into nitrite followed by the oxidation of nitrite into nitrate. The first step is performed by ammonia-oxidizing microorganisms (e.g., Nitrosomonas and Nitrosococcus) and the second step by nitrite-oxidizing microorganisms (e.g., Nitrobacter). Anammox is a biochemical process of oxidizing ammonium (NH4+) into dinitrogen gas (N2) using nitrite as an electron acceptor. It occurs in the anammoxosome, a membrane bound compartment inside the cytoplasm, of anammox bacteria (e.g., Planctomycetes).

Reactions:
- Ammonia => L-Glutamine. ATP + L-Glutamate + Ammonia <=> ADP + Orthophosphate + L-Glutamine (R00253, EC 6.3.1.2). Catalysed by glutamine synthetase: BleG1_2167, BleG1_3793.
- L-Glutamate <=> Ammonia. L-Glutamate + NAD+ + H2O <=> 2-Oxoglutarate + Ammonia + NADH + H+ (R00243, EC 1.4.1.2, 1.4.1.3). Catalysed by glutamate dehydrogenase: BleG1_2058; glutamate dehydrogenase (NAD(P)+): BleG1_0523.
- L-Glutamate <=> Ammonia. L-Glutamate + NADP+ + H2O <=> 2-Oxoglutarate + Ammonia + NADPH + H+ (R00248, EC 1.4.1.13, 1.4.1.3, 1.4.1.4). Catalysed by glutamate dehydrogenase (NAD(P)+): BleG1_0523; glutamate dehydrogenase (NADP+): BleG1_0807; glutamate synthase (NADPH) large chain: BleG1_1966; glutamate synthase (NADPH) small chain: BleG1_1965.
- L-Glutamine => L-Glutamate. 2 L-Glutamate + NADP+ <=> L-Glutamine + 2-Oxoglutarate + NADPH + H+ (R00114, EC 1.4.1.13). Catalysed by glutamate synthase (NADPH) large chain: BleG1_1966; glutamate synthase (NADPH) small chain: BleG1_1965.
- CO2 => HCO3-. HCO3- + H+ <=> CO2 + H2O (R10092, EC 4.2.1.1). Catalysed by carbonic anhydrase: BleG1_2789; carbonic anhydrase: BleG1_1812.

Compounds on the reference map, across all species:
Oxygen; CO2; Ammonia; L-Glutamate; Formate; L-Glutamine; Nitrite; Carbamoyl phosphate; Hydroxylamine; Nitrate; HCO3-; Formamide; Nitric oxide; Nitrogen; Nitrile; Nitrous oxide; Cyanate; Carbamate; Hydrazine; Nitroalkane

Related pathways:
- Arginine biosynthesis; Alanine, aspartate and glutamate metabolism; Cyanoamino acid metabolism; Glyoxylate and dicarboxylate metabolism; Methane metabolism; Other carbon fixation pathways
